KCNG4: predicted functional interactions
Reactome functional interaction network. Organism: Homo sapiens.

- KCNG4 has a predicted functional interaction (classifier score) with KCNA10 (0.89), KCNA2 (0.89), KCNA3 (0.89), KCNA6 (0.89), KCNA7 (0.89), KCNB1 (0.96), KCNB2 (0.96).